Tetrahydrofolylpolyglutamate biosynthesis in Tetrapyrgos nigripes

Class: Cofactor biosynthesis. Proteins placed by automatic annotation (unreviewed entries).

Other members. Genes: D9758_002594 (A0A8H5LTK9)
